Aminosugar metabolism in Yersinia rohdei ATCC 43380
Subsystem of AGORA2 Yersinia rohdei ATCC 43380, a genome-scale metabolic model of Yersinia rohdei ATCC 43380, version 2.01. It holds 15 reactions and 19 genes.

1. N-Acetylneuraminate lyase (ACNML), EC 4.1.3.3
   N-acetylneuraminate → N-acetyl-D-mannosamine + Pyruvate  (cytosol)
   Genes: g.2092.peg.2867 or g.2092.peg.2867

2. N-Acetyl-D-Mannosamine Kinase (AMANK), EC 2.7.1.60
   N-acetyl-D-mannosamine + ATP → N-acetyl-D-mannosamine 6-phosphate(2-) + ADP + proton  (cytosol)
   Genes: g.2092.peg.2718

3. N-acetylmannosamine 6-phosphate epimerase (AMANAPEr), EC 5.1.3.9
   N-acetyl-D-mannosamine 6-phosphate(2-) ⇌ N-acetyl-D-glucosamine 6-phosphate(2-)  (cytosol)
   Genes: g.2092.peg.2552

4. Phosphoacetylglucosamine Mutase (ACGAMPM), EC 5.4.2.3
   N-acetyl-D-glucosamine 6-phosphate(2-) ⇌ N-Acetyl-D-glucosamine 1-phosphate  (cytosol)
   Genes: g.2092.peg.2975

5. UDP-N-Acetylglucosamine Diphosphorylase (UAGDP), EC 2.7.7.23
   N-Acetyl-D-glucosamine 1-phosphate + proton + UTP → Diphosphate + UDP-N-acetyl-alpha-D-glucosamine(2-)  (cytosol)
   Genes: 527004.3.1040_5_4.peg

6. UDP-N-acetylglucosamine 2-epimerase (UAG2E), EC 5.1.3.14
   UDP-N-acetyl-alpha-D-glucosamine(2-) ⇌ UDP-N-acetyl-D-mannosamine  (cytosol)
   Genes: g.2092.peg.240

7. UDP-N-acetyl-D-glucosamine 2-epimerase (Hydrolysis) (UAG2EMA), EC 3.2.1.183, 5.1.3.14, 5.1.3.7
   Water + UDP-N-acetyl-alpha-D-glucosamine(2-) ⇌ N-acetyl-D-mannosamine + proton + UDP  (cytosol)
   Genes: g.2092.peg.240

8. UDP-N-Acetylglucosamine 4-Epimerase (UAG4E), EC 5.1.3.7
   UDP-N-acetyl-alpha-D-glucosamine(2-) ⇌ UDP-N-acetyl-D-galactosamine(2-)  (cytosol)
   Genes: g.2092.peg.3419 or (g.2092.peg.2047 or g.2092.peg.3419 or g.2092.peg.446)

9. UDP-N-acetylglucosamine acyltransferase (UAGAAT), EC 2.3.1.129
   (R)-3-Hydroxytetradecanoyl-[acyl-carrier protein] + UDP-N-acetyl-alpha-D-glucosamine(2-) ⇌ acyl carrier protein + UDP-3-O-(3-hydroxytetradecanoyl)-N-acetylglucosamine  (cytosol)
   Genes: g.2092.peg.1633 or g.2092.peg.1610 or g.2092.peg.1024

10. UDP-N-acetylglucosamine 1-carboxyvinyltransferase (EC 2.5.1.7) (UAGCVT_r)
   Phosphoenolpyruvate + UDP-N-acetyl-alpha-D-glucosamine(2-) ⇌ hydrogenphosphate + UDP-N-acetyl-3-O-(1-carboxyvinyl)-D-glucosamine  (cytosol)
   Genes: g.2092.peg.1502

11. N-Acetylglucosamine-6-Phosphate Deacetylase (AGDC), EC 3.5.1.25
   N-acetyl-D-glucosamine 6-phosphate(2-) + Water → Acetate + D-Glucosamine 6-phosphate  (cytosol)
   Genes: g.2092.peg.2970

12. Glucosamine-6-Phosphate Deaminase (G6PDA), EC 3.5.99.6
   D-Glucosamine 6-phosphate + Water → D-Fructose 6-phosphate + Ammonium  (cytosol)
   Genes: g.2092.peg.2475

13. Glutamine-Fructose-6-Phosphate Transaminase (GF6PTA), EC 2.6.1.16
   D-Fructose 6-phosphate + L-glutamine → D-Glucosamine 6-phosphate + L-glutamate  (cytosol)
   Genes: 527004.3.1039.peg

14. Hexosaminidase (AHEXASE3), EC 3.2.1.52
   N,N-diacetylchitobiose + Water ⇌ 2 N-acetyl-D-glucosamine  (cytosol)
   Genes: g.2092.peg.2925

15. CDPglucose 4,6-hydro-lyase (CDPGHL), EC 4.2.1.45
   CDPglucose → CDP-4-dehydro-6-deoxy-D-glucose + Water  (cytosol)
   Genes: g.2092.peg.3832 or g.2092.peg.3739